EMBL GEMs Geodermatophilus africanus DSM 45422: Pentose phosphate pathway
Organism: Geodermatophilus africanus DSM 45422
9 reactions and 11 genes.
The model file names no subsystems; reactions are grouped by the subsystem or pathway that their identifiers have in BiGG, VMH, KEGG or MetaCyc, so a group may be only a fragment of its pathway.

1. Beta-D-Glucose-6-phosphate NADP+ 1-oxoreductase, EC 1.1.1.49
   NADP+ + Beta D glucose 6 phosphate -> 6-phospho-D-glucono-1,5-lactone + H+ + NADPH  (cytosol)
   Genes: WP_091152147.1

2. Glucose 6-phosphate dehydrogenase, EC 1.1.1.49
   D-Glucose 6-phosphate + NADP+ <-> 6-phospho-D-glucono-1,5-lactone + H+ + NADPH  (cytosol)
   Genes: WP_091150952.1 or WP_091151010.1 or WP_091152147.1 or WP_091154826.1

3. 6-phosphogluconolactonase, EC 3.1.1.31
   6-phospho-D-glucono-1,5-lactone + H2O -> 6-Phospho-D-gluconate + H+  (cytosol)
   Genes: WP_091151014.1

4. Phosphogluconate dehydrogenase, EC 1.1.1.44
   6-Phospho-D-gluconate + NADP+ -> CO2 + NADPH + D-Ribulose 5-phosphate  (cytosol)
   Genes: WP_091158334.1

5. Ribulose 5-phosphate 3-epimerase, EC 5.1.3.1
   D-Ribulose 5-phosphate <-> D-Xylulose 5-phosphate  (cytosol)
   Genes: WP_091155898.1

6. Transketolase, EC 2.2.1.1
   Alpha-D-Ribose 5-phosphate + D-Xylulose 5-phosphate <-> Glyceraldehyde 3-phosphate + Sedoheptulose 7-phosphate  (cytosol)
   Genes: WP_091151009.1

7. Transaldolase, EC 2.2.1.2
   Glyceraldehyde 3-phosphate + Sedoheptulose 7-phosphate <-> D-Erythrose 4-phosphate + D-Fructose 6-phosphate  (cytosol)
   Genes: WP_091151220.1

8. Transketolase, EC 2.2.1.1
   D-Erythrose 4-phosphate + D-Xylulose 5-phosphate <-> D-Fructose 6-phosphate + Glyceraldehyde 3-phosphate  (cytosol)
   Genes: WP_091151009.1

9. Ribose-5-phosphate isomerase, EC 5.3.1.6
   Alpha-D-Ribose 5-phosphate <-> D-Ribulose 5-phosphate  (cytosol)
   Genes: WP_091159400.1 or WP_091159854.1

Genes: WP_091152147.1, WP_091150952.1, WP_091151010.1, WP_091154826.1, WP_091158334.1, WP_091151014.1, WP_091155898.1, WP_091159400.1, WP_091159854.1, WP_091151220.1, WP_091151009.1